Dickeya dianthicola 16ME22T
===========================

Carbohydrate-active enzymes of this genome, by CAZy family (locus or protein name [GenBank protein]).
Taxonomy ID: 204039
Lineage: cellular organisms; Bacteria; Pseudomonadati; Pseudomonadota; Gammaproteobacteria; Enterobacterales; Pectobacteriaceae; Dickeya
Glycoside Hydrolases (GH) in 50 proteins; GlycosylTransferases (GT) in 41 proteins; Polysaccharide Lyases (PL) in 18 proteins; Carbohydrate Esterases (CE) in 7 proteins; Carbohydrate-Binding Modules (CBM) in 11 proteins

GH1 (5): JRZ88_12970 (AscB) [QVH45016.1]; JRZ88_18130 [QVH45895.1]; JRZ88_18095 [QVH45888.1]; JRZ88_18090 [QVH45887.1]; JRZ88_01970 [QVH46976.1]
GH2 (1): JRZ88_07535 [QVH47946.1]
GH3 (3): JRZ88_13295 (NagZ) [QVH45074.1]; JRZ88_09155 [QVH48228.1]; JRZ88_08925 (BglX) [QVH48190.1]
GH5 (1): JRZ88_04500 [QVH47419.1]
GH5+CBM5 (1): JRZ88_13820 [QVH45168.1]
GH8 (1): JRZ88_21380 [QVH46476.1]
GH19 (2): JRZ88_20240 [QVH46282.1]; JRZ88_14835 [QVH48818.1]
GH23 (4): JRZ88_16025 [QVH45545.1]; JRZ88_19100 (SltY) [QVH46074.1]; JRZ88_16465 (MltF) [QVH45620.1]; JRZ88_05075 (MltC) [QVH47512.1]
GH23+CBM50+CBM50 (1): JRZ88_16900 (MltD) [QVH45690.1]
GH24 (1): JRZ88_15975 [QVH45536.1]
GH28 (3): JRZ88_20820 [QVH46387.1]; JRZ88_20825 [QVH46388.1]; JRZ88_06015 [QVH47683.1]
GH31 (1): JRZ88_13265 [QVH45068.1]
GH32 (2): JRZ88_11185 [QVH48604.1]; JRZ88_01820 [QVH46946.1]
GH33 (1): JRZ88_18520 [QVH45967.1]
GH36 (1): JRZ88_07970 [QVH48021.1]
GH42 (1): JRZ88_15415 [QVH45439.1]
GH43+CBM91 (1): JRZ88_03730 [QVH47282.1]
GH53 (1): JRZ88_15420 [QVH45440.1]
GH73 (1): JRZ88_13670 (FlgJ) [QVH45141.1]
GH77 (1): JRZ88_20430 (MalQ) [QVH46318.1]
GH91 (1): JRZ88_11175 [QVH48602.1]
GH102 (1): JRZ88_05195 (MltA) [QVH47533.1]
GH103 (2): JRZ88_11885 [QVH44831.1]; JRZ88_03815 (MltB) [QVH47298.1]
GH104 (1): JRZ88_13835 [QVH45171.1]
GH105 (2): JRZ88_18445 [QVH45952.1]; JRZ88_17740 [QVH45824.1]
GH186 (1): JRZ88_13460 [QVH48797.1]
GHnc (5): JRZ88_14065 [QVH45206.1]; JRZ88_07430 [QVH47928.1]; JRZ88_04825 [QVH47470.1]; JRZ88_04790 [QVH48676.1]; JRZ88_13345 (MltG) [QVH45084.1]
GT1 (2): JRZ88_14370 [QVH45251.1]; JRZ88_04175 [QVH47360.1]
GT2 (11): JRZ88_13455 (MdoH) [QVH45104.1]; JRZ88_00770 [QVH46764.1]; JRZ88_21985 [QVH46580.1]; JRZ88_21400 (BcsA) [QVH46480.1]; JRZ88_06940 [QVH47845.1]; JRZ88_06945 [QVH47846.1]; JRZ88_06935 [QVH47844.1]; JRZ88_08695 [QVH48148.1]; JRZ88_02695 [QVH47100.1]; JRZ88_06905 [QVH47838.1]; JRZ88_22120 (ArnC) [QVH48915.1]
GT4 (5): JRZ88_00795 [QVH46768.1]; JRZ88_19330 [QVH46119.1]; JRZ88_00780 [QVH46765.1]; JRZ88_02700 [QVH48648.1]; JRZ88_02705 [QVH47101.1]
GT5 (1): JRZ88_20465 (GlgA) [QVH46325.1]
GT9 (4): JRZ88_00800 (RfaQ) [QVH46769.1]; JRZ88_00805 (RfaC) [QVH46770.1]; JRZ88_00785 [QVH46766.1]; JRZ88_00810 (RfaF) [QVH46771.1]
GT19 (1): JRZ88_05355 (LpxB) [QVH47565.1]
GT26 (1): JRZ88_20750 (RffM) [QVH46374.1]
GT28 (1): JRZ88_18700 (MurG) [QVH45998.1]
GT30 (1): JRZ88_00775 (WaaA) [QVH48621.1]
GT35 (2): JRZ88_20435 (MalP) [QVH46319.1]; JRZ88_20460 (GlgP) [QVH46324.1]
GT41 (1): JRZ88_13565 [QVH45121.1]
GT51 (3): JRZ88_16745 (MrcB) [QVH45663.1]; JRZ88_20350 (MrcA) [QVH46302.1]; JRZ88_01635 (MtgA) [QVH46912.1]
GT56 (1): JRZ88_20760 [QVH46376.1]
GT81 (1): JRZ88_10895 [QVH48550.1]
GT83 (1): JRZ88_22135 (ArnT) [QVH46609.1]
GT84+GH189+GH94 (1): JRZ88_07985 [QVH48024.1]
GT119 (2): JRZ88_06360 (MrdB) [QVH47747.1]; JRZ88_18705 (FtsW) [QVH45999.1]
GT120 (1): JRZ88_20755 (WzyE) [QVH46375.1]
GT121 (1): JRZ88_00790 [QVH46767.1]
PL1 (7): JRZ88_20265 [QVH46287.1]; JRZ88_16425 [QVH45613.1]; JRZ88_20270 [QVH46288.1]; JRZ88_16420 [QVH45612.1]; JRZ88_20275 [QVH46289.1]; JRZ88_02950 [QVH47145.1]; JRZ88_15940 (fragment) [QVH48831.1]
PL2 (1): JRZ88_11445 [QVH44761.1]
PL3 (2): JRZ88_15455 [QVH45444.1]; JRZ88_11230 [QVH44725.1]
PL4 (2): JRZ88_04415 [QVH47405.1]; JRZ88_10790 [QVH48530.1]
PL9 (3): JRZ88_13825 [QVH45169.1]; JRZ88_21925 [QVH46570.1]; JRZ88_09965 [QVH48373.1]
PL22 (1): JRZ88_11560 [QVH44782.1]
PL26 (1): JRZ88_08070 [QVH48039.1]
PL38 (1): JRZ88_01640 [QVH46913.1]
CE2 (1): JRZ88_12905 [QVH45008.1]
CE4 (1): JRZ88_17470 (PuuE) [QVH45780.1]
CE8 (2): JRZ88_16435 [QVH45615.1]; JRZ88_09070 [QVH48217.1]
CE9 (1): JRZ88_06500 (NagA) [QVH47767.1]
CE11 (1): JRZ88_18675 (LpxC) [QVH45993.1]
CE12 (1): JRZ88_16430 [QVH45614.1]
CBM48+GH13 (2): JRZ88_20480 (GlgB) [QVH46328.1]; JRZ88_20475 (GlgX) [QVH46327.1]
CBM50 (2): JRZ88_17645 (NlpD) [QVH48860.1]; JRZ88_10310 (MepM) [QVH48439.1]
CBM50+CBM50 (1): JRZ88_19270 (AmiB) [QVH46108.1]
CBM63 (2): JRZ88_10930 [QVH48751.1]; JRZ88_04495 [QVH47418.1]
CBM108 (1): JRZ88_08950 [QVH48195.1]